Gut microbiome atlas model msp_0226: Ascorbate and aldarate metabolism
Organism: Desulfovibrionaceae bacterium CIM:MAG 900 (metagenomic species pangenome msp_0226)
5 reactions.
The model file names no subsystems; reactions are grouped by the subsystem or pathway that their identifiers have in BiGG, VMH, KEGG or MetaCyc, so a group may be only a fragment of its pathway.

1. 5-Dehydro-4-deoxy-D-glucarate tartronate-semialdehyde-lyase (rxn01990), EC 4.1.2.20
   5-Dehydro-4-deoxy-D-glucarate <=> Pyruvate + Tartronate semialdehyde  (cytosol)

2. rxn02346, EC 4.1.2.20
   Pyruvate + Tartronate semialdehyde <=> 2-Dehydro-3-deoxy-D-glucarate  (cytosol)

3. D-Glucuronolactone:NAD+ oxidoreductase (rxn02122), EC 1.2.1.3
   2 H2O + NAD + Glucurone => NADH + 3 H+ + D-Glucarate  (cytosol)

4. rxn07489, EC 3.1.3.-
   H2O + L-Galactose 1-phosphate => Phosphate + H+ + L-Galactose  (cytosol)

5. L-ascorbate 6-phosphate lactonase (rxn07492), EC 3.1.1.-
   H2O + L-Ascorbate 6-phosphate => 3-keto-L-gulonate-6-phosphate  (cytosol)